A KEGG organism pathway
Organism: Thermotomaculum hydrothermale (Prokaryotes > Bacteria > Acidobacteriota > Thermotomaculum)
Projected from a reference pathway through KEGG orthologs, so not all of it need apply to this organism.

[Reaction sequence 1 (genes listed for only part of it)]
1. L-Histidine => Urocanate. L-Histidine <=> Urocanate + Ammonia (R01168, EC 4.3.1.3). Catalysed by histidine ammonia-lyase: hutH (TTHT_2189).
2. Urocanate => 4-Imidazolone-5-propanoate. 4-Imidazolone-5-propanoate <=> Urocanate + H2O (R02914, EC 4.2.1.49). Catalysed by urocanate hydratase: hutU (TTHT_2190).
3. 4-Imidazolone-5-propanoate => N-Formimino-L-glutamate. 4-Imidazolone-5-propanoate + H2O <=> N-Formimino-L-glutamate (R02288, EC 3.5.2.7). Catalysed by imidazolonepropionase: hutI (TTHT_0295).
4. N-Formimino-L-glutamate => N-Formyl-L-glutamate. Reaction R02286. No gene is listed for this step.
5. N-Formyl-L-glutamate => L-Glutamate. Reaction R00525. No gene is listed for this step.
Alternative to steps 4-5: N-Formimino-L-glutamate <=> L-Glutamate. 5-Formiminotetrahydrofolate + L-Glutamate <=> Tetrahydrofolate + N-Formimino-L-glutamate (R02287, EC 2.1.2.5). Catalysed by glutamate formiminotransferase / formiminotetrahydrofolate cyclodeaminase: TTHT_2091.

[Further reactions]
3-(Imidazol-4-yl)-2-oxopropyl phosphate <=> L-Histidinol phosphate. L-Histidinol phosphate + 2-Oxoglutarate <=> 3-(Imidazol-4-yl)-2-oxopropyl phosphate + L-Glutamate (R03243, EC 2.6.1.9). Catalysed by histidinol-phosphate aminotransferase: TTHT_1664, TTHT_1773.

Name of this pathway: Histidine metabolism - Thermotomaculum hydrothermale
KEGG pathway thyd00340
Class: Metabolism > Amino acid metabolism

[Modules complete in this genome]
Histidine degradation, histidine => N-formiminoglutamate => glutamate (M00045)
